A KEGG organism pathway
Organism: Cellulomonas palmilytica (Prokaryotes > Bacteria > Actinomycetota > Cellulomonas)
The steps and any description are KEGG's general ones. This genome's genes are matched to them by orthology.

[Reactions]
5-Oxopentanoate <=> Glutarate. 5-Oxopentanoate + NAD+ + H2O <=> Glutarate + NADH + H+ (R02401, EC 1.2.1.20). Catalysed by succinate-semialdehyde dehydrogenase / glutarate-semialdehyde dehydrogenase: F1D97_01245, F1D97_15750.
Acetoacetyl-CoA => Acetyl-CoA. 2 Acetyl-CoA <=> CoA + Acetoacetyl-CoA (R00238, EC 2.3.1.9). Catalysed by acetyl-CoA C-acetyltransferase: F1D97_00405.
Enzyme N6-(dihydrolipoyl)lysine => Enzyme N6-(lipoyl)lysine. Enzyme N6-(dihydrolipoyl)lysine + NAD+ <=> Enzyme N6-(lipoyl)lysine + NADH + H+ (R07618, EC 1.8.1.4). Catalysed by dihydrolipoyl dehydrogenase: lpdA (F1D97_12950).

Name of this pathway: Lysine degradation - Cellulomonas palmilytica
KEGG pathway cpal00310
Class: Metabolism > Amino acid metabolism
